Propanoate metabolism in Mycobacteroides saopaulense
Subsystem of 1578165.6 (emmamglass/ProbioticsAndWomensHealth), a genome-scale metabolic model of Mycobacteroides saopaulense. It holds 8 reactions and 14 genes.
The model file names no subsystems; reactions are grouped by the subsystem or pathway that their identifiers have in BiGG, VMH, KEGG or MetaCyc, so a group may be only a fragment of its pathway.
Gene identifiers with a prefix, such as aoz:HUE56_26935, appear to be sequence matches in KEGG and can belong to other species.

- Propionate + ATP -> Propionyladenylate + PPi in the cytosol. ATP:propanoate adenyltransferase (EC 6.2.1.1, 6.2.1.17), encoded by aoz:HUE56_26935 or msao:MYCSP_12435 or mhd:Marky_1817 or msao:MYCSP_01905 or llm:llmg_0627 or lok:Loa_02491.
- CoA + Propionyladenylate <-> AMP + H+ + Propionyl-CoA in the cytosol. Propionyladenylate:Coa Propionyltransferase (EC 6.2.1.1, 6.2.1.17), encoded by aoz:HUE56_26935 or msao:MYCSP_12435 or mhd:Marky_1817 or msao:MYCSP_01905 or llm:llmg_0627 or lok:Loa_02491.
- Phosphate + Propionyl-CoA <-> CoA + Propionyl phosphate in the cytosol. PTAALT-RXN (EC 2.3.1.-, 2.3.1.222, 2.3.1.8), encoded by msao:MYCSP_19805.
- ATP + Propionate <-> Propionyl phosphate + ADP in the cytosol. ATP:propanoate phosphotransferase (EC 2.7.2.1, 2.7.2.15), encoded by msao:MYCSP_19800.
- 2-Methylcitrate <-> cis-2-Methylaconitate + H2O in the cytosol. 2-Hydroxybutane-1,2,3-tricarboxylate hydro-lyase (EC 4.2.1.79), encoded by msao:MYCSP_21530.
- Methylisocitrate <-> Pyruvate + Succinate in the cytosol. (2S,3R)-3-Hydroxybutane-1,2,3-tricarboxylate pyruvate-lyase (EC 4.1.3.30), encoded by psee:FRP1_00555 or msao:MYCSP_21535 or psu:Psesu_2282.
- Pyruvate + Malonyl-CoA <-> Acetyl-CoA + Oxaloacetate in the cytosol. Malonyl-Coa:Pyruvate Carboxytransferase (EC 2.1.3.1), encoded by mye:AB431_25530.
- 1-Aminocyclopropane-1-carboxylate + H2O <-> NH3 + 2-Oxobutyrate in the cytosol. 1-Aminocyclopropane-1-Carboxylate Deaminase (EC 3.5.99.7, 4.1.99.4-), encoded by msao:MYCSP_07760.